Organism: Aspergillus minisclerotigenes. Proteins placed by automatic annotation (unreviewed entries).

Sub-pathway: betaine aldehyde from choline (monooxygenase route)
Step 1 of 1: choline monooxygenase (EC 1.14.15.7). Genes: BDV30DRAFT_172048 (A0A5N6IUR4), BDV30DRAFT_229013 (A0A5N6IW15), BDV30DRAFT_238896 (A0A5N6J3M6), BDV30DRAFT_227095 (A0A5N6J3T1), BDV30DRAFT_225561 (A0A5N6J9I8), BDV30DRAFT_246333 (A0A5N6JDR1), BDV30DRAFT_233667 (A0A5N6JIJ4)
  choline + 2 reduced [2Fe-2S]-[ferredoxin] + O2 + 2 H(+) = betaine aldehyde hydrate + 2 oxidized [2Fe-2S]-[ferredoxin] + H2O [RHEA:17769]

Pathway: betaine biosynthesis via choline pathway (amine and polyamine biosynthesis) in Aspergillus minisclerotigenes.
